Cellular respiration > tricarboxylic acid cycle > isocitrate dehydrogenase heterodimer > regulatory component
Quercus lobata, MapMan bin assignment (PLAZA 5.0)

Identifier: 2.3.3.2
Parent bin: Cellular respiration > tricarboxylic acid cycle > isocitrate dehydrogenase heterodimer

Genes assigned to this bin (4):
LOC115967574, QL06p052713, QL06p053867, QL11p053968
